Glycine biosynthesis in Muribaculum intestinale

Class: Amino-acid biosynthesis. Proteins placed by automatic annotation (unreviewed entries).

Sub-pathway: glycine from L-serine
Step 1 of 1: glycine hydroxymethyltransferase (EC 2.1.2.1). Genes: glyA (A4V02_11485, A0A1B1SBR6)
  (6R)-5,10-methylene-5,6,7,8-tetrahydrofolate + glycine + H2O = (6S)-5,6,7,8-tetrahydrofolate + L-serine [RHEA:15481]
